# Glycolysis / Gluconeogenesis - Methanolacinia petrolearia
KEGG pathway mpi00010
Organism: Methanolacinia petrolearia (Prokaryotes > Archaea > Methanobacteriota > Methanolacinia)
Projected from a reference pathway through KEGG orthologs, so not all of it need apply to this organism.
Class: Metabolism > Carbohydrate metabolism

Glycolysis is the process of converting glucose into pyruvate and generating small amounts of ATP (energy) and NADH (reducing power). It is a central pathway that produces important precursor metabolites: six-carbon compounds of glucose-6P and fructose-6P and three-carbon compounds of glycerone-P, glyceraldehyde-3P, glycerate-3P, phosphoenolpyruvate, and pyruvate. Acetyl-CoA, another important precursor metabolite, is produced by oxidative decarboxylation of pyruvate. When the enzyme genes of this pathway are examined in completely sequenced genomes, the reaction steps of three-carbon compounds from glycerone-P to pyruvate form a conserved core module, which is found in almost all organisms and which sometimes contains operon structures in bacterial genomes. Gluconeogenesis is a synthesis pathway of glucose from noncarbohydrate precursors. It is essentially a reversal of glycolysis with minor variations of alternative paths.

Gluconeogenesis, oxaloacetate => fructose-6P (module M00003, partly present)
Step 1: Oxaloacetate => Phosphoenolpyruvate. Reaction R00431 or R00726 or R00341. No gene is listed for this step.
Step 2: Phosphoenolpyruvate <=> 2-Phospho-D-glycerate. 2-Phospho-D-glycerate <=> Phosphoenolpyruvate + H2O (R00658, EC 4.2.1.11). Catalysed by enolase 1/2/3: Mpet_0663.
Step 3: 2-Phospho-D-glycerate <=> 3-Phospho-D-glycerate (R01518, EC 5.4.2.11, 5.4.2.12). Catalysed by 2,3-bisphosphoglycerate-dependent phosphoglycerate mutase: Mpet_2733; 2,3-bisphosphoglycerate-independent phosphoglycerate mutase: Mpet_0068.
Step 4: 3-Phospho-D-glycerate <=> 3-Phospho-D-glyceroyl phosphate. ATP + 3-Phospho-D-glycerate <=> ADP + 3-Phospho-D-glyceroyl phosphate (R01512, EC 2.7.2.3). Catalysed by phosphoglycerate kinase: Mpet_0278.
Step 5: 3-Phospho-D-glyceroyl phosphate <=> D-Glyceraldehyde 3-phosphate. D-Glyceraldehyde 3-phosphate + Orthophosphate + NAD+ <=> 3-Phospho-D-glyceroyl phosphate + NADH + H+ (R01061, EC 1.2.1.59). Catalysed by glyceraldehyde-3-phosphate dehydrogenase (NAD(P)+) (phosphorylating): Mpet_2779. Alternatively: D-Glyceraldehyde 3-phosphate + Orthophosphate + NADP+ <=> 3-Phospho-D-glyceroyl phosphate + NADPH + H+ (R01063, EC 1.2.1.59). Catalysed by glyceraldehyde-3-phosphate dehydrogenase (NAD(P)+) (phosphorylating): Mpet_2779.
Step 6: D-Glyceraldehyde 3-phosphate <=> Glycerone phosphate (R01015, EC 5.3.1.1). Catalysed by triosephosphate isomerase (TIM): Mpet_2088.
Step 7: Glycerone phosphate + D-Glyceraldehyde 3-phosphate <=> D-Fructose 1,6-bisphosphate. D-Fructose 1,6-bisphosphate <=> Glycerone phosphate + D-Glyceraldehyde 3-phosphate (R01068, EC 4.1.2.13). Catalysed by fructose-bisphosphate aldolase / 6-deoxy-5-ketofructose 1-phosphate synthase: Mpet_1339; fructose-bisphosphate aldolase / 2-amino-3,7-dideoxy-D-threo-hept-6-ulosonate synthase: Mpet_2705, Mpet_2706.
Step 8: D-Fructose 1,6-bisphosphate => D-Fructose 6-phosphate. D-Fructose 1,6-bisphosphate + H2O <=> D-Fructose 6-phosphate + Orthophosphate (R00762, EC 3.1.3.11). Catalysed by fructose-1,6-bisphosphatase I: Mpet_1687.

Further reactions
* alpha-D-Glucose 6-phosphate <=> D-Fructose 6-phosphate (R13199, EC 5.3.1.9). Catalysed by glucose-6-phosphate isomerase, archaeal: Mpet_2595.
* Pyruvate <=> Acetyl-CoA. 2 Reduced ferredoxin + Acetyl-CoA + CO2 + 2 H+ <=> 2 Oxidized ferredoxin + Pyruvate + CoA (R01196, EC 1.2.7.1, 1.2.7.11). Catalysed by pyruvate ferredoxin oxidoreductase alpha subunit: Mpet_0569, Mpet_2665; pyruvate ferredoxin oxidoreductase beta subunit: Mpet_0568, Mpet_2666; pyruvate ferredoxin oxidoreductase delta subunit: Mpet_0571, Mpet_2664; pyruvate ferredoxin oxidoreductase gamma subunit: Mpet_0570, Mpet_2663; 2-oxoglutarate/2-oxoacid ferredoxin oxidoreductase subunit alpha: Mpet_1798, Mpet_2273; 2-oxoglutarate/2-oxoacid ferredoxin oxidoreductase subunit beta: Mpet_1797, Mpet_2272.
* Enzyme N6-(dihydrolipoyl)lysine <=> Enzyme N6-(lipoyl)lysine. Enzyme N6-(dihydrolipoyl)lysine + NAD+ <=> Enzyme N6-(lipoyl)lysine + NADH + H+ (R07618, EC 1.8.1.4). Catalysed by dihydrolipoyl dehydrogenase: Mpet_2599.
* alpha-D-Glucose 6-phosphate <=> beta-D-Glucose 6-phosphate (R02739, EC 5.3.1.9). Catalysed by glucose-6-phosphate isomerase, archaeal: Mpet_2595.
* alpha-D-Glucose 6-phosphate <=> beta-D-Fructose 6-phosphate (R02740, EC 5.3.1.9). Catalysed by glucose-6-phosphate isomerase, archaeal: Mpet_2595.
* Pyruvate <=> Phosphoenolpyruvate. ATP + Pyruvate + H2O <=> AMP + Phosphoenolpyruvate + Orthophosphate (R00199, EC 2.7.9.2). Catalysed by pyruvate, water dikinase: Mpet_0342.
* Acetate => Acetyl-CoA. ATP + Acetate + CoA <=> AMP + Diphosphate + Acetyl-CoA (R00235, EC 6.2.1.1). Catalysed by acetyl-CoA synthetase: Mpet_1079, Mpet_1080, Mpet_2627.
* D-Glucose 1-phosphate <=> alpha-D-Glucose 6-phosphate (R00959, EC 5.4.2.2). Catalysed by phosphomannomutase / phosphoglucomutase: Mpet_1868.

Compounds on the reference map, across all species
Pyruvate; Acetyl-CoA; D-Glucose; Acetate; Oxaloacetate; Thiamin diphosphate; Phosphoenolpyruvate; Acetaldehyde; D-Fructose 6-phosphate; D-Glucose 1-phosphate; Glycerone phosphate; D-Glyceraldehyde 3-phosphate; (S)-Lactate; 3-Phospho-D-glycerate; beta-D-Glucose; 3-Phospho-D-glyceroyl phosphate; alpha-D-Glucose; D-Fructose 1,6-bisphosphate; Ethanol; 2-Phospho-D-glycerate; alpha-D-Glucose 6-phosphate; 2,3-Bisphospho-D-glycerate; beta-D-Glucose 6-phosphate; Salicin; 2-(alpha-Hydroxyethyl)thiamine diphosphate; Arbutin; Arbutin 6-phosphate; Salicin 6-phosphate; Enzyme N6-(lipoyl)lysine; Enzyme N6-(dihydrolipoyl)lysine; [Dihydrolipoyllysine-residue acetyltransferase] S-acetyldihydrolipoyllysine

Modules complete in this genome
* Pyruvate oxidation, pyruvate => acetyl-CoA (M00307)

Related pathways
* Citrate cycle (TCA cycle); Pentose phosphate pathway; Starch and sucrose metabolism; Pyruvate metabolism; Propanoate metabolism; Carbon fixation by Calvin cycle
